Pathway: Riboflavin metabolism - Aminipila luticellarii
KEGG pathway amij00740
Organism: Aminipila luticellarii (Prokaryotes > Bacteria > Clostridia > Aminipila)
Projected from a reference pathway through KEGG orthologs, so not all of it need apply to this organism.
Class: Metabolism > Metabolism of cofactors and vitamins

## Riboflavin biosynthesis, plants and bacteria, GTP => riboflavin/FMN/FAD (module M00125, partly present)
1. GTP => 2,5-Diamino-6-(5-phospho-D-ribosylamino)pyrimidin-4(3H)-one. GTP + 4 H2O <=> Formate + 2,5-Diamino-6-(5-phospho-D-ribosylamino)pyrimidin-4(3H)-one + 2 Orthophosphate (R00425, EC 3.5.4.25). Catalysed by 3,4-dihydroxy 2-butanone 4-phosphate synthase / GTP cyclohydrolase II: EQM06_07565.
2. 2,5-Diamino-6-(5-phospho-D-ribosylamino)pyrimidin-4(3H)-one => 5-Amino-6-(5'-phosphoribosylamino)uracil. 2,5-Diamino-6-(5-phospho-D-ribosylamino)pyrimidin-4(3H)-one + H2O <=> 5-Amino-6-(5'-phosphoribosylamino)uracil + Ammonia (R03459, EC 3.5.4.26). Catalysed by diaminohydroxyphosphoribosylaminopyrimidine deaminase / 5-amino-6-(5-phosphoribosylamino)uracil reductase: ribD (EQM06_07575).
3. 5-Amino-6-(5'-phosphoribosylamino)uracil => 5-Amino-6-(5'-phospho-D-ribitylamino)uracil. 5-Amino-6-(5'-phospho-D-ribitylamino)uracil + NADP+ <=> 5-Amino-6-(5'-phosphoribosylamino)uracil + NADPH + H+ (R03458, EC 1.1.1.193). Catalysed by diaminohydroxyphosphoribosylaminopyrimidine deaminase / 5-amino-6-(5-phosphoribosylamino)uracil reductase: ribD.
4. 5-Amino-6-(5'-phospho-D-ribitylamino)uracil => 5-Amino-6-(1-D-ribitylamino)uracil. Reaction R07280. No gene is listed for this step.
5. New starting compound: D-Ribulose 5-phosphate => L-3,4-Dihydroxybutan-2-one 4-phosphate. D-Ribulose 5-phosphate <=> L-3,4-Dihydroxybutan-2-one 4-phosphate + Formate (R07281, EC 4.1.99.12). Catalysed by 3,4-dihydroxy 2-butanone 4-phosphate synthase / GTP cyclohydrolase II: EQM06_07565.
6. 5-Amino-6-(1-D-ribitylamino)uracil + L-3,4-Dihydroxybutan-2-one 4-phosphate => 6,7-Dimethyl-8-(D-ribityl)lumazine. 5-Amino-6-(1-D-ribitylamino)uracil + L-3,4-Dihydroxybutan-2-one 4-phosphate <=> 6,7-Dimethyl-8-(D-ribityl)lumazine + 2 H2O + Orthophosphate (R04457, EC 2.5.1.78). Catalysed by 6,7-dimethyl-8-ribityllumazine synthase: EQM06_07555.
7. 6,7-Dimethyl-8-(D-ribityl)lumazine => Riboflavin. 2 6,7-Dimethyl-8-(D-ribityl)lumazine <=> Riboflavin + 5-Amino-6-(1-D-ribitylamino)uracil (R00066, EC 2.5.1.9). Catalysed by riboflavin synthase: EQM06_07570.
8. Riboflavin => FMN. ATP + Riboflavin <=> ADP + FMN (R00549, EC 2.7.1.26). Catalysed by riboflavin kinase / FMN adenylyltransferase: EQM06_07655.
9. FMN => FAD. ATP + FMN <=> Diphosphate + FAD (R00161, EC 2.7.7.2). Catalysed by riboflavin kinase / FMN adenylyltransferase: EQM06_07655.

## Further reactions
Dimethylallyl diphosphate => Dimethylallyl phosphate. Dimethylallyl diphosphate + H2O <=> Dimethylallyl phosphate + Orthophosphate (R12896, EC 3.6.1.-). Catalysed by ADP-ribose diphosphatase: EQM06_03605.
